Organism: Erigeron canadensis
Source: MapMan bin assignment (PLAZA 5.0)

Genes assigned to this bin (1):
- ECA240G2677

MapMan bin: Chromatin organisation > nucleosome remodeling > SWI/SNF chromatin remodeling complexes > plant-specific components > component LFR
Identifier: 12.4.1.3.1
Parent bin: Chromatin organisation > nucleosome remodeling > SWI/SNF chromatin remodeling complexes > plant-specific components
